# Fructose and mannose metabolism - Aminobacterium sp. MB27-C1
KEGG pathway amiz00051
Organism: Aminobacterium sp. MB27-C1 (Prokaryotes > Bacteria > Synergistota > Aminobacterium)
Genes are placed on KEGG's reference pathway by orthology. The organism may not use every step.
Class: Metabolism > Carbohydrate metabolism

## GDP-D-Rha biosynthesis, GDP-Man => GDP-D-Rha (module M01018, partly present)
1) GDP-mannose => GDP-4-dehydro-6-deoxy-D-mannose. Reaction R00888. No gene is listed for this step.
2) GDP-4-dehydro-6-deoxy-D-mannose <=> GDP-6-deoxy-D-mannose. GDP-6-deoxy-D-mannose + NAD+ <=> GDP-4-dehydro-6-deoxy-D-mannose + NADH + H+ (R03397, EC 1.1.1.281). Catalysed by GDP-4-dehydro-6-deoxy-D-mannose reductase: RBH88_03100. Alternatively: GDP-6-deoxy-D-mannose + NADP+ <=> GDP-4-dehydro-6-deoxy-D-mannose + NADPH + H+ (R03399, EC 1.1.1.281). Catalysed by GDP-4-dehydro-6-deoxy-D-mannose reductase: RBH88_03100.

## Further reactions
- D-Mannose 6-phosphate <=> D-Mannose 1-phosphate (R01818, EC 5.4.2.8). Catalysed by phosphomannomutase / phosphoglucomutase: RBH88_08435.
- D-Fructose 6-phosphate => D-Fructose 1,6-bisphosphate. ATP + D-Fructose 6-phosphate <=> ADP + D-Fructose 1,6-bisphosphate (R00756, EC 2.7.1.11). Catalysed by 6-phosphofructokinase 1: pfkA (RBH88_02430).
- D-Fructose 1,6-bisphosphate => D-Fructose 6-phosphate. D-Fructose 1,6-bisphosphate + H2O <=> D-Fructose 6-phosphate + Orthophosphate (R00762, EC 3.1.3.11). Catalysed by fructose-1,6-bisphosphatase II: glpX (RBH88_04910).
- D-Fructose 1,6-bisphosphate <=> D-Glyceraldehyde 3-phosphate. D-Fructose 1,6-bisphosphate <=> Glycerone phosphate + D-Glyceraldehyde 3-phosphate (R01068, EC 4.1.2.13). Catalysed by fructose-bisphosphate aldolase, class II: RBH88_07450; fructose-bisphosphate aldolase, class I: RBH88_10840.
- D-Glyceraldehyde 3-phosphate <=> Glycerone phosphate (R01015, EC 5.3.1.1). Catalysed by triosephosphate isomerase (TIM): tpiA (RBH88_05900).
- D-Fructose 1-phosphate <=> Glycerone phosphate + D-Glyceraldehyde (R02568, EC 4.1.2.13). Catalysed by fructose-bisphosphate aldolase, class II: RBH88_07450; fructose-bisphosphate aldolase, class I: RBH88_10840.
- D-Fructose 1-phosphate => D-Fructose 1,6-bisphosphate. ATP + D-Fructose 1-phosphate <=> ADP + D-Fructose 1,6-bisphosphate (R13203, EC 2.7.1.56). Catalysed by 1-phosphofructokinase: RBH88_06545.
- L-Fuculose 1-phosphate => (S)-Lactaldehyde + Glycerone phosphate. L-Fuculose 1-phosphate <=> Glycerone phosphate + (S)-Lactaldehyde (R02262, EC 4.1.2.17). Catalysed by L-fuculose-phosphate aldolase: RBH88_08110.
